Terpenoid backbone biosynthesis in Flavobacterium frigidarium
Subsystem of Flavobacterium_frigidarium_A3_bc50_testmultiplegenomes (TheMEMOLab/SalmonMicrobialGenomeAtlas_SMGA), a genome-scale metabolic model of Flavobacterium frigidarium. It holds 7 reactions and 2 genes.

1. 1-deoxy-D-xylulose 5-phosphate synthase, EC 2.2.1.7
   Glyceraldehyde 3-phosphate + H+ + Pyruvate → CO2 + 1-deoxy-D-xylulose 5-phosphate  (cytosol)
   Genes: Flavobacterium_frigidarium_A3_bc50__testmultiplegenomes.RAST.CDS.3126

2. geranylgeranyltransferase
   2 2-trans,6-trans,10-trans-geranylgeranyl diphosphate(3-) ⇌ Prephytoene diphosphate + Diphosphate  (cytosol)
   Genes: Flavobacterium_frigidarium_A3_bc50__testmultiplegenomes.RAST.CDS.943

3. geranylgeranyltransferase
   Prephytoene diphosphate ⇌ Phytoene + Diphosphate  (cytosol)
   Genes: Flavobacterium_frigidarium_A3_bc50__testmultiplegenomes.RAST.CDS.943

4. geranylgeranyltransferase
   Prephytoene diphosphate ⇌ 15-cis-Phytoene + Diphosphate  (cytosol)
   Genes: Flavobacterium_frigidarium_A3_bc50__testmultiplegenomes.RAST.CDS.943

5. di-trans,poly-cis-Decaprenyl-diphosphate:isopentenyl-diphosphate
   7 Isopentenyl diphosphate + trans,trans,cis-Geranylgeranyl diphosphate → 7 Diphosphate + Undecaprenyl diphosphate  (cytosol)

6. prenyl transferase
   Farnesyl diphosphate + 4 Isopentenyl diphosphate → all-trans-Heptaprenyl diphosphate + 4 Diphosphate  (cytosol)

7. all-trans-Heptaprenyltransferase
   all-trans-Heptaprenyl diphosphate + Isopentenyl diphosphate → all-trans-Octaprenyl diphosphate + Diphosphate  (cytosol)